Organism: Tepidimonas fonticaldi. Proteins placed by automatic annotation (unreviewed entries).

Member: lipid IVA 3-deoxy-D-manno-octulosonic acid transferase (EC 2.4.99.12). Genes: A9O67_05560 (A0A1A6DU96)
  lipid IVA (E. coli) + CMP-3-deoxy-beta-D-manno-octulosonate = alpha-Kdo-(2->6)-lipid IVA (E. coli) + CMP + H(+) [RHEA:28066]

Pathway: LPS core biosynthesis (bacterial outer membrane biogenesis) in Tepidimonas fonticaldi.
